# Selenocompound metabolism - Flavobacterium collinsii
KEGG pathway fcs00450
Organism: Flavobacterium collinsii (Prokaryotes > Bacteria > Bacteroidota > Flavobacterium)
Projected from a reference pathway through KEGG orthologs, so not all of it need apply to this organism.
Class: Metabolism > Metabolism of other amino acids

[Reactions]
L-Selenocysteine => L-Alanine + Hydrogen selenide. L-Selenocysteine + Reduced acceptor <=> Hydrogen selenide + L-Alanine + Acceptor (R03599, EC 4.4.1.16). Catalysed by cysteine desulfurase / selenocysteine lyase: sufS (TRV642_1170), TRV642_4332.
Selenate => Adenylyl selenate. ATP + Selenate <=> Diphosphate + Adenylyl selenate (R04929, EC 2.7.7.4). Catalysed by sulfate adenylyltransferase subunit 1: cysN (TRV642_1537); sulfate adenylyltransferase subunit 2: cysD (TRV642_1536).
L-Selenocystathionine => Selenohomocysteine. L-Selenocystathionine + H2O <=> Selenohomocysteine + Ammonia + Pyruvate (R04941, EC 4.4.1.13). Catalysed by cysteine-S-conjugate beta-lyase: metC (TRV642_0716).
Selenohomocysteine => L-Selenomethionine. Selenohomocysteine + 5-Methyltetrahydropteroyltri-L-glutamate <=> L-Selenomethionine + Tetrahydropteroyltri-L-glutamate (R09365, EC 2.1.1.13, 2.1.1.14). Catalysed by 5-methyltetrahydrofolate--homocysteine methyltransferase: metHb (TRV642_1543); 5-methyltetrahydropteroyltriglutamate--homocysteine methyltransferase: TRV642_4052.
L-Selenomethionine => Methaneselenol. L-Selenomethionine + H2O <=> Methaneselenol + Ammonia + 2-Oxobutanoate (R04770, EC 4.4.1.11). Catalysed by methionine-gamma-lyase: mccB (TRV642_2269).
L-Selenomethionine => Selenomethionyl-tRNA(Met). ATP + L-Selenomethionine + tRNA(Met) <=> AMP + Diphosphate + Selenomethionyl-tRNA(Met) (R04773, EC 6.1.1.10). Catalysed by methionyl-tRNA synthetase: metG (TRV642_0868).
Selenite => Hydrogen selenide. Hydrogen selenide + 3 NADP+ + 3 H2O <=> Selenite + 3 NADPH + 5 H+ (R03596, EC 1.8.1.9). Catalysed by thioredoxin reductase (NADPH): trxB (TRV642_0184), TRV642_1541.
Methylselenic acid => Methaneselenol. 2 NADPH + 2 H+ + Methylselenic acid <=> 2 NADP+ + 2 H2O + Methaneselenol (R09372, EC 1.8.1.9). Catalysed by thioredoxin reductase (NADPH): trxB, TRV642_1541.
